Organism: Zymomonas mobilis subsp. mobilis ZM4 = ATCC 31821. Proteins placed by automatic annotation (unreviewed entries).

Sub-pathway: L-cysteine from L-serine
Step 2 of 2: cysteine synthase (EC 2.5.1.47). Genes: ZMO0748 (Q5NPI8)
  O-acetyl-L-serine + hydrogen sulfide = L-cysteine + acetate [RHEA:14829]

Pathway: L-cysteine biosynthesis (amino-acid biosynthesis) in Zymomonas mobilis subsp. mobilis ZM4 = ATCC 31821.
